Archaella in Acidilobus saccharovorans 345-15

Genome GCF_000144915.1 (Crenarchaeota); 4 of 14 orthologous groups present.

- ArlA, Archaellin (archaeal flagellin) ArlA/FlaB (COG1681): ASAC_RS07385 (WP_013267376.1, 219 aa), ASAC_RS07440 (WP_013267387.1, 211 aa)
- ArlJ, Archaellum membrane component ArlJ/FlaJ (COG1955): ASAC_RS01545 (WP_148217095.1, 291 aa), ASAC_RS07420 (WP_013267383.1, 541 aa)
- ArlH, Archaellum ATP-binding component ArlH/FlaH (COG2874): ASAC_RS07410 (WP_013267381.1, 229 aa)
- ArlG, Archaellum component ArlG, ArlG/FlaF/FlaG flagellin family (COG3354): ASAC_RS07400 (WP_013267379.1, 164 aa)
Not found in this genome: ArlD (COG3351), ArlC (COG3352), ArlF (COG3353), AbfR1 (COG3355), ArnR (COG4742), ArlK (COG6082), ArlX (COG6090), CheF (COG2469), EarA (COG3373), TbsP (COG6084)
